Fatty acid beta-oxidation in Ancylostoma caninum

Class: Lipid metabolism. Proteins placed by automatic annotation (unreviewed entries).

Member: carnitine O-palmitoyltransferase (EC 2.3.1.21). Genes: ANCCAN_20830 (A0A368FR85)
  (R)-carnitine + hexadecanoyl-CoA = O-hexadecanoyl-(R)-carnitine + CoA [RHEA:12661]
Member: enoyl-CoA hydratase (EC 4.2.1.17); 3-hydroxyacyl-CoA dehydrogenase (EC 1.1.1.35); long-chain-3-hydroxyacyl-CoA dehydrogenase (EC 1.1.1.211). Genes: ANCCAN_18807 (A0A368FX15)
  a (3S)-3-hydroxyacyl-CoA = a (2E)-enoyl-CoA + H2O [RHEA:16105]
  a (3S)-3-hydroxyacyl-CoA + NAD(+) = a 3-oxoacyl-CoA + NADH + H(+) [RHEA:22432]
  a 4-saturated-(3S)-3-hydroxyacyl-CoA = a (3E)-enoyl-CoA + H2O [RHEA:20724]
  (3S)-hydroxyhexadecanoyl-CoA + NAD(+) = 3-oxohexadecanoyl-CoA + NADH + H(+) [RHEA:31159]
  (3S)-hydroxydecanoyl-CoA + NAD(+) = 3-oxodecanoyl-CoA + NADH + H(+) [RHEA:31187]
  (3S)-hydroxyoctanoyl-CoA + NAD(+) = 3-oxooctanoyl-CoA + NADH + H(+) [RHEA:31195]
  (3S)-hydroxyhexadecanoyl-CoA = (2E)-hexadecenoyl-CoA + H2O [RHEA:31163]
  (3S)-3-hydroxydodecanoyl-CoA + NAD(+) = 3-oxododecanoyl-CoA + NADH + H(+) [RHEA:31179]
  (3S)-hydroxyoctanoyl-CoA = (2E)-octenoyl-CoA + H2O [RHEA:31199]
  (3S)-hydroxytetradecanoyl-CoA + NAD(+) = 3-oxotetradecanoyl-CoA + NADH + H(+) [RHEA:31167]
  (3S)-3-hydroxydodecanoyl-CoA = (2E)-dodecenoyl-CoA + H2O [RHEA:31075]
  a long-chain (3S)-3-hydroxy fatty acyl-CoA + NAD(+) = a long-chain 3-oxo-fatty acyl-CoA + NADH + H(+) [RHEA:52656]
  1'-[1,2-di-(9Z,12Z-octadecadienoyl)-sn-glycero-3-phospho]-3'-[1-(9Z,12Z-octadecadienoyl)-sn-glycero-3-phospho]-glycerol + (9Z,12Z)-octadecadienoyl-CoA = 1',3'-bis-[1,2-di-(9Z,12Z-octadecadienoyl)-sn-glycero-3-phospho]-glycerol + CoA [RHEA:43672]
  1'-[1,2-di-(9Z,12Z-octadecadienoyl)-sn-glycero-3-phospho]-3'-[1-(9Z,12Z-octadecadienoyl)-sn-glycero-3-phospho]-glycerol + (9Z)-octadecenoyl-CoA = 1'-[1,2-di-(9Z,12Z-octadecadienoyl)-sn-glycero-3-phospho]-3'-[1-(9Z,12Z-octadecadienoyl)-2-(9Z-octadecenoyl)-sn-glycero-3-phospho]-glycerol + CoA [RHEA:43676]
  1'-[1,2-di-(9Z,12Z-octadecadienoyl)-sn-glycero-3-phospho]-3'-[1-(9Z,12Z-octadecadienoyl)-sn-glycero-3-phospho]-glycerol + hexadecanoyl-CoA = 1'-[1,2-di-(9Z,12Z-octadecadienoyl)-sn-glycero-3-phospho]-3'-[1-(9Z,12Z-octadecadienoyl)-2-hexadecanoyl-sn-glycero-3-phospho]-glycerol + CoA [RHEA:43680]
Member. Genes: ANCCAN_17932 (A0A368FXH7), ANCCAN_06059 (A0A368GXX4)
  4,8-dimethylnonanoyl-CoA + (R)-carnitine = O-4,8-dimethylnonanoyl-(R)-carnitine + CoA [RHEA:44860]
Member. Genes: ANCCAN_18926 (A0A368FSL0)
  (3E,5Z,8Z,11Z,14Z)-eicosapentaenoyl-CoA = (2E,4E,8Z,11Z,14Z)-eicosapentaenoyl-CoA [RHEA:45224]
  (3E,5Z)-octadienoyl-CoA = (2E,4E)-octadienoyl-CoA [RHEA:45244]
Other members. Genes: ANCCAN_26530 (A0A368F6G7)
